Pathway: Galactose metabolism - Acidipropionibacterium jensenii
KEGG pathway aji00052
Organism: Acidipropionibacterium jensenii (Prokaryotes > Bacteria > Actinomycetota > Acidipropionibacterium)
The steps and any description are KEGG's general ones. This genome's genes are matched to them by orthology.
Only part of this genome's gene assignments is listed here.
Class: Metabolism > Carbohydrate metabolism

Galactose degradation, Leloir pathway, galactose => alpha-D-glucose-1P (module M00632, partly present):
1. D-Galactose <=> alpha-D-Galactose (R10619, EC 5.1.3.3). Catalysed by aldose 1-epimerase: C0Z10_07210.
2. alpha-D-Galactose => alpha-D-Galactose 1-phosphate. ATP + alpha-D-Galactose <=> ADP + alpha-D-Galactose 1-phosphate (R01092, EC 2.7.1.6). Catalysed by galactokinase: galK (C0Z10_01120), C0Z10_02675.
3. alpha-D-Galactose 1-phosphate + UDP-glucose <=> UDP-alpha-D-galactose + D-Glucose 1-phosphate. Reaction R00955.
4. UDP-alpha-D-galactose <=> UDP-glucose. UDP-glucose <=> UDP-alpha-D-galactose (R00291, EC 5.1.3.2). Catalysed by UDP-glucose 4-epimerase: galE (C0Z10_00670).

Further reactions:
- D-Tagatose 6-phosphate <=> D-Tagatose 1,6-bisphosphate. D-Tagatose 6-phosphate + ATP <=> D-Tagatose 1,6-bisphosphate + ADP (R03236, EC 2.7.1.11). Catalysed by 6-phosphofructokinase 1: C0Z10_13160; 6-phosphofructokinase 2: C0Z10_11935; ATP-dependent phosphofructokinase / diphosphate-dependent phosphofructokinase: C0Z10_00760.
- D-Tagatose 6-phosphate <=> D-Tagatose 1,6-bisphosphate. CTP + D-Tagatose 6-phosphate <=> CDP + D-Tagatose 1,6-bisphosphate (R03237, EC 2.7.1.11). Catalysed by 6-phosphofructokinase 1: C0Z10_13160; 6-phosphofructokinase 2: C0Z10_11935.
- D-Tagatose 6-phosphate <=> D-Tagatose 1,6-bisphosphate. UTP + D-Tagatose 6-phosphate <=> UDP + D-Tagatose 1,6-bisphosphate (R03238, EC 2.7.1.11). Catalysed by 6-phosphofructokinase 1: C0Z10_13160; 6-phosphofructokinase 2: C0Z10_11935.
- D-Tagatose 6-phosphate <=> D-Tagatose 1,6-bisphosphate. ITP + D-Tagatose 6-phosphate <=> IDP + D-Tagatose 1,6-bisphosphate (R03239, EC 2.7.1.11). Catalysed by 6-phosphofructokinase 1: C0Z10_13160; 6-phosphofructokinase 2: C0Z10_11935.
- Galactitol => Galactitol 1-phosphate. Galactitol + Protein N(pi)-phospho-L-histidine <=> Galactitol 1-phosphate + Protein histidine (R05570, EC 2.7.1.200). Catalysed by galactitol PTS system EIIA component: C0Z10_10390; galactitol PTS system EIIB component: C0Z10_10375.
- alpha-D-Glucose <=> alpha-D-Glucose 6-phosphate. ATP + alpha-D-Glucose <=> ADP + alpha-D-Glucose 6-phosphate (R01786, EC 2.7.1.2). Catalysed by glucokinase: C0Z10_08680.
- alpha-D-Galactosyl-(1->3)-1D-myo-inositol <=> D-Galactose + myo-Inositol. alpha-D-Galactosyl-(1->3)-1D-myo-inositol + H2O <=> myo-Inositol + D-Galactose (R01194, EC 3.2.1.22). Catalysed by alpha-galactosidase: C0Z10_03355.
- Raffinose => Sucrose. Raffinose + H2O <=> D-Galactose + Sucrose (R01103, EC 3.2.1.22). Catalysed by alpha-galactosidase: C0Z10_03355.
- Sucrose => D-Glucose + D-Fructose. Sucrose + H2O <=> D-Fructose + D-Glucose (R00801, EC 3.2.1.20, 3.2.1.26). Catalysed by alpha-glucosidase: C0Z10_00890; beta-fructofuranosidase: C0Z10_06960.
- Raffinose => Melibiose. Raffinose + H2O <=> Melibiose + D-Fructose (R02410, EC 3.2.1.26). Catalysed by beta-fructofuranosidase: C0Z10_06960.
- Melibiose => D-Galactose + D-Glucose. Melibiose + H2O <=> D-Galactose + D-Glucose (R01101, EC 3.2.1.22). Catalysed by alpha-galactosidase: C0Z10_03355.
- Stachyose => D-Galactose + Raffinose. Stachyose + H2O <=> Raffinose + D-Galactose (R03634, EC 3.2.1.22). Catalysed by alpha-galactosidase: C0Z10_03355.
- Stachyose => D-Gal alpha 1->6D-Gal alpha 1->6D-Glucose. Stachyose + H2O <=> D-Gal alpha 1->6D-Gal alpha 1->6D-Glucose + D-Fructose (R03635, EC 3.2.1.26). Catalysed by beta-fructofuranosidase: C0Z10_06960.
- D-Gal alpha 1->6D-Gal alpha 1->6D-Glucose => Melibiose + D-Galactose. D-Gal alpha 1->6D-Gal alpha 1->6D-Glucose + H2O <=> D-Galactose + Melibiose (R05549, EC 3.2.1.22). Catalysed by alpha-galactosidase: C0Z10_03355.
- D-Glucose 1-phosphate <=> UDP-glucose. UTP + D-Glucose 1-phosphate <=> Diphosphate + UDP-glucose (R00289, EC 2.7.7.9). Catalysed by UTP--glucose-1-phosphate uridylyltransferase: C0Z10_10020.
- D-Glucose 1-phosphate <=> alpha-D-Glucose 6-phosphate (R00959, EC 5.4.2.2). Catalysed by phosphoglucomutase: C0Z10_06955.
- 3-beta-D-Galactosyl-sn-glycerol <=> Glycerol + D-Galactose. 3-beta-D-Galactosyl-sn-glycerol + H2O <=> D-Galactose + Glycerol (R01104, EC 3.2.1.22). Catalysed by alpha-galactosidase: C0Z10_03355.
- Epimelibiose <=> D-Mannose + D-Galactose. Epimelibiose + H2O <=> D-Mannose + D-Galactose (R01329, EC 3.2.1.22). Catalysed by alpha-galactosidase: C0Z10_03355.
- Melibiitol <=> D-Sorbitol + D-Galactose. Melibiitol + H2O <=> D-Sorbitol + D-Galactose (R02926, EC 3.2.1.22). Catalysed by alpha-galactosidase: C0Z10_03355.
